ecModel (Yeast-Species-GEMs, ec_Kluyveromyces_marxianus_GEM): Pyruvate metabolism
Organism: Kluyveromyces marxianus
59 reactions and 40 genes.

reaction | equation | compartment | EC | gene rule | PMID
(S)-lactate:ferricytochrome-c 2-oxidoreductase | (S)-lactate [cytoplasm] + 2 ferricytochrome c [mitochondrion] -> 2 ferrocytochrome c [mitochondrion] + pyruvate [cytoplasm] | several | 1.1.2.3 | (CYC7 and CYB2) or (CYC1 and CYB2) | -
pyruvate carboxylase (No1) | ATP + bicarbonate + pyruvate + 4.6296e-06 prot_W0T3B0 -> ADP + H+ + oxaloacetate + phosphate | cytoplasm | - | PYC2 | -
phosphoenolpyruvate carboxykinase | ATP + oxaloacetate -> ADP + CO2 + phosphoenolpyruvate | cytoplasm | 4.1.1.49 | PCK1 | -
pyruvate kinase (No1) | ADP + H+ + phosphoenolpyruvate + 1.1973e-06 prot_W0TDT2 -> ATP + pyruvate | cytoplasm | - | PYK2 | -
malate dehydrogenase, cytoplasmic (reversible) | H+ + NADH + oxaloacetate -> (S)-malate + NAD | cytoplasm | 1.1.1.37 | MDH2 | -
malate dehydrogenase, cytoplasmic | (S)-malate + NAD -> H+ + NADH + oxaloacetate | cytoplasm | 1.1.1.37 | MDH2 | -
fumarase, cytoplasmic (reversible) | (S)-malate -> fumarate + H2O | cytoplasm | 4.2.1.2 | FUM1 | -
fumarase, cytoplasmic | fumarate + H2O -> (S)-malate | cytoplasm | 4.2.1.2 | FUM1 | -
acetyl-CoA synthetase nuclear | acetate + ATP + CoA -> acetyl-CoA + AMP + diphosphate | nucleus | 6.2.1.1 | ACS2 | -
homocitrate synthase | 2-oxoglutarate + acetyl-CoA + H2O -> CoA + H+ + homocitrate | nucleus | 2.3.3.14 | LYS21 or LYS20 | -
aldehyde dehydrogenase (acetylaldehyde, NAD) | acetaldehyde + H2O + NAD -> acetate + 2 H+ + NADH | mitochondrion | 1.2.1.5 | ALD4 | -
succinyl-CoA:acetate CoA transferase | acetate + succinyl-CoA -> acetyl-CoA + succinate | mitochondrion | 3.1.2.1 | ACH1 | -
2-isopropylmalate synthase | 3-methyl-2-oxobutanoate + acetyl-CoA + H2O -> 2-isopropylmalate + CoA + H+ | mitochondrion | 2.3.3.13 | LEU4 | -
acetyl-CoA C-acetyltransferase | 2 acetyl-CoA -> acetoacetyl-CoA + CoA | mitochondrion | 2.3.1.9 | ERG10 | -
acetyl-CoA C-acetyltransferase (reversible) | acetoacetyl-CoA + CoA -> 2 acetyl-CoA | mitochondrion | 2.3.1.9 | ERG10 | -
acetyl-Coa carboxylase | acetyl-CoA + ATP + bicarbonate -> ADP + H+ + malonyl-CoA + phosphate | mitochondrion | 6.3.4.14, 6.4.1.2 | HFA1 | -
acetyl-CoA hydrolase | acetyl-CoA + H2O -> acetate + CoA + H+ | mitochondrion | 3.1.2.1 | ACH1 | -
acetyl-CoA synthetase (No1) | acetate [mitochondrion] + ATP [mitochondrion] + CoA [mitochondrion] + 2.9551e-08 prot_W0T8F1 [cytoplasm] -> acetyl-CoA [mitochondrion] + AMP [mitochondrion] + diphosphate [mitochondrion] | several | - | ACS1 | -
homocitrate synthase | 2-oxoglutarate + acetyl-CoA + H2O -> CoA + H+ + homocitrate | mitochondrion | 2.3.3.14 | LYS21 or LYS20 | -
succinyl-CoA:acetate CoA transferase (reversible) | acetyl-CoA + succinate -> acetate + succinyl-CoA | mitochondrion | 3.1.2.1 | ACH1 | -
aldehyde dehydrogenase (acetylaldehyde, NADP) | acetaldehyde + H2O + NADP(+) -> acetate + 2 H+ + NADPH | mitochondrion | 1.2.1.5 | ALD5 or ALD4 | -
aldehyde dehydrogenase (indole-3-acetaldehyde, NAD) | H2O + indol-3-ylacetaldehyde + NAD -> 2 H+ + indole-3-acetate + NADH | mitochondrion | 1.2.1.5 | ALD4 | -
aldehyde dehydrogenase (indole-3-acetaldehyde, NADP) | H2O + indol-3-ylacetaldehyde + NADP(+) -> 2 H+ + indole-3-acetate + NADPH | mitochondrion | 1.2.1.5 | ALD5 or ALD4 | -
Aminobutyraldehyde dehydrogenase | 4-aminobutanal + H2O + NAD -> gamma-aminobutyrate + 2 H+ + NADH | mitochondrion | 1.2.1.5 | ALD4 | -
hydroxyacylglutathione hydrolase | (R)-S-lactoylglutathione + H2O -> (R)-lactate + glutathione + H+ | mitochondrion | 3.1.2.6 | GLO4 | -
(R)-lactate:ferricytochrome-c 2-oxidoreductase | (R)-lactate + 2 ferricytochrome c -> 2 ferrocytochrome c + pyruvate | mitochondrion | 1.1.2.4, 1.1.99.- | (DLD2 and CYC7) or (DLD2 and CYC1) | -
L-lactaldehyde:NADP+ 1-oxidoreductase | H+ + methylglyoxal + NADPH -> (S)-lactaldehyde + NADP(+) | cytoplasm | 1.1.1.-, 1.1.1.21, 1.1.1.265, 1.1.1.283 | GRE3 or GRE2 | -
aldehyde dehydrogenase (acetaldehyde, NADP) | acetaldehyde + H2O + NADP(+) -> acetate + 2 H+ + NADPH | cytoplasm | 1.2.1.4 | ALD6 | -
acetyl-CoA synthetase (No1) | acetate + ATP + CoA + 2.9551e-08 prot_W0T8F1 -> acetyl-CoA + AMP + diphosphate | cytoplasm | - | ACS1 | -
2-isopropylmalate synthase | 3-methyl-2-oxobutanoate + acetyl-CoA + H2O -> 2-isopropylmalate + CoA + H+ | cytoplasm | 2.3.3.13 | LEU4 or LEU9 | -
acetyl-CoA C-acetyltransferase | 2 acetyl-CoA -> acetoacetyl-CoA + CoA | cytoplasm | 2.3.1.9 | ERG10 | -
acetyl-CoA C-acetyltransferase (reversible) | acetoacetyl-CoA + CoA -> 2 acetyl-CoA | cytoplasm | 2.3.1.9 | ERG10 | -
acetyl-CoA carboxylase, reaction | acetyl-CoA + ATP + bicarbonate -> ADP + H+ + malonyl-CoA + phosphate | cytoplasm | 6.3.4.14 | BPL1 and ACC1 | -
malate synthase (No1) | acetyl-CoA + glyoxylate + H2O + 1.7253e-06 prot_W0THE4 -> (S)-malate + CoA + H+ | cytoplasm | - | MLS1 | -
aldehyde dehydrogenase (indole-3-acetaldehyde, NADP) | H2O + indol-3-ylacetaldehyde + NADP(+) -> 2 H+ + indole-3-acetate + NADPH | cytoplasm | 1.2.1.4 | ALD6 | -
glycine cleavage system (No1) | L-glycine [mitochondrion] + NAD [mitochondrion] + THF [mitochondrion] + 3.0899e-07 prot_W0TBW1 [cytoplasm] + 3.0899e-07 prot_W0TCR3 [cytoplasm] + 3.0899e-07 prot_W0TD64 [cytoplasm] + 3.0899e-07 prot_W0TFW6 [cytoplasm] -> 5,10-methylenetetrahydrofolate [mitochondrion] + ammonium [mitochondrion] + CO2 [mitochondrion] + NADH [mitochondrion] | several | - | GCV3 and GCV1 and LPD1 and GCV2 | -
malate synthase (No1) | acetyl-CoA [peroxisome] + glyoxylate [peroxisome] + H2O [peroxisome] + 1.7253e-06 prot_W0THE4 [cytoplasm] -> (S)-malate [peroxisome] + CoA [peroxisome] + H+ [peroxisome] | several | - | MLS1 | -
malate dehydrogenase, peroxisomal (No1) | (S)-malate [peroxisome] + NAD [peroxisome] + 1.5432e-05 prot_W0TD84 [cytoplasm] -> H+ [peroxisome] + NADH [peroxisome] + oxaloacetate [peroxisome] | several | - | MDH3 | -
malate dehydrogenase, peroxisomal (reversible) (No1) | H+ [peroxisome] + NADH [peroxisome] + oxaloacetate [peroxisome] + 3.2413e-08 prot_W0TD84 [cytoplasm] -> (S)-malate [peroxisome] + NAD [peroxisome] | several | - | MDH3 | -
tetrahydrofolate aminomethyltransferase (No1) | 5,10-methenyl-THF [mitochondrion] + H2O [mitochondrion] + 3.0899e-07 prot_W0TBW1 [cytoplasm] + 3.0899e-07 prot_W0TCR3 [cytoplasm] + 3.0899e-07 prot_W0TD64 [cytoplasm] + 3.0899e-07 prot_W0TFW6 [cytoplasm] -> 5-formyltetrahydrofolic acid [mitochondrion] + H+ [mitochondrion] | several | - | GCV3 and GCV1 and LPD1 and GCV2 | -
(R)-lactate:ferricytochrome-c 2-oxidoreductase | (R)-lactate [cytoplasm] + 2 ferricytochrome c [mitochondrion] -> 2 ferrocytochrome c [mitochondrion] + pyruvate [cytoplasm] | several | 1.1.2.4, 1.1.99.- | (DLD1 and CYC7) or (DLD1 and CYC1) or (CYC7 and DLD3) or (DLD3 and CYC1) | -
fumarase | fumarate + H2O -> (S)-malate | mitochondrion | 4.2.1.2 | FUM1 | -
malic enzyme (NAD) | (S)-malate + NAD -> CO2 + NADH + pyruvate | mitochondrion | 1.1.1.38 | MAE1 | -
malic enzyme (NADP) | (S)-malate + NADP(+) -> CO2 + NADPH + pyruvate | mitochondrion | 1.1.1.38 | MAE1 | -
fumarase (reversible) | (S)-malate -> fumarate + H2O | mitochondrion | 4.2.1.2 | FUM1 | -
malate dehydrogenase (No1) | (S)-malate [mitochondrion] + NAD [mitochondrion] + 1.5432e-05 prot_W0TEG9 [cytoplasm] -> H+ [mitochondrion] + NADH [mitochondrion] + oxaloacetate [mitochondrion] | several | - | MDH1 | -
malate dehydrogenase (reversible) (No1) | H+ [mitochondrion] + NADH [mitochondrion] + oxaloacetate [mitochondrion] + 3.2413e-08 prot_W0TEG9 [cytoplasm] -> (S)-malate [mitochondrion] + NAD [mitochondrion] | several | - | MDH1 | -
hydroxyacylglutathione hydrolase | (R)-S-lactoylglutathione + H2O -> (R)-lactate + glutathione + H+ | cytoplasm | 3.1.2.6 | GLO2 | -
lactoylglutathione lyase (No1) | glutathione + methylglyoxal + 1.5263e-07 prot_W0TFA2 -> (R)-S-lactoylglutathione | cytoplasm | - | GLO1 | -
glycine-cleavage complex (lipoamide) (No1) | H+ [mitochondrion] + L-glycine [mitochondrion] + lipoamide [mitochondrion] + 4.2801e-07 prot_W0TBW1 [cytoplasm] + 4.2801e-07 prot_W0TCR3 [cytoplasm] + 4.2801e-07 prot_W0TD64 [cytoplasm] + 4.2801e-07 prot_W0TFW6 [cytoplasm] -> CO2 [mitochondrion] + S(8)-aminomethyldihydrolipoamide [mitochondrion] | several | - | GCV3 and GCV1 and LPD1 and GCV2 | -
glycine-cleavage system (lipoamide) (No1) | S(8)-aminomethyldihydrolipoamide [mitochondrion] + THF [mitochondrion] + 3.0899e-07 prot_W0TBW1 [cytoplasm] + 3.0899e-07 prot_W0TCR3 [cytoplasm] + 3.0899e-07 prot_W0TD64 [cytoplasm] + 3.0899e-07 prot_W0TFW6 [cytoplasm] -> 5,10-methylenetetrahydrofolate [mitochondrion] + ammonium [mitochondrion] + dihydrolipoamide [mitochondrion] | several | - | GCV3 and GCV1 and LPD1 and GCV2 | -
glycine-cleavage complex (lipoamide) (arm) | dihydrolipoamide + NAD -> pmet_r_0505 | mitochondrion | - | (GCV3 and GCV1 and LPD1 and GCV2) or (KGD2 and LPD1 and KGD1) | -
glycine-cleavage complex (lipoamide) (No1) | 3.0899e-07 prot_W0TBW1 [cytoplasm] + 3.0899e-07 prot_W0TCR3 [cytoplasm] + 3.0899e-07 prot_W0TD64 [cytoplasm] + 3.0899e-07 prot_W0TFW6 [cytoplasm] + pmet_r_0505 [mitochondrion] -> H+ [mitochondrion] + lipoamide [mitochondrion] + NADH [mitochondrion] | several | - | GCV3 and GCV1 and LPD1 and GCV2 | -
oxoglutarate dehydrogenase (lipoamide) (No1) | 2-oxoglutarate [mitochondrion] + H+ [mitochondrion] + lipoamide [mitochondrion] + 4.2801e-07 prot_W0TFW6 [cytoplasm] + 4.2801e-07 prot_W0TBX1 [cytoplasm] + 4.2801e-07 prot_W0TDY2 [cytoplasm] -> CO2 [mitochondrion] + S(8)-succinyldihydrolipoamide [mitochondrion] | several | - | KGD2 and LPD1 and KGD1 | -
oxoglutarate dehydrogenase (dihydrolipoamide S-succinyltransferase) (No1) | CoA [mitochondrion] + S(8)-succinyldihydrolipoamide [mitochondrion] + 3.0899e-07 prot_W0TFW6 [cytoplasm] + 3.0899e-07 prot_W0TBX1 [cytoplasm] + 3.0899e-07 prot_W0TDY2 [cytoplasm] -> dihydrolipoamide [mitochondrion] + succinyl-CoA [mitochondrion] | several | - | KGD2 and LPD1 and KGD1 | -
glycine-cleavage complex (lipoamide) (No2) | 3.0899e-07 prot_W0TFW6 [cytoplasm] + pmet_r_0505 [mitochondrion] + 3.0899e-07 prot_W0TBX1 [cytoplasm] + 3.0899e-07 prot_W0TDY2 [cytoplasm] -> H+ [mitochondrion] + lipoamide [mitochondrion] + NADH [mitochondrion] | several | - | KGD2 and LPD1 and KGD1 | -
glycine-cleavage complex (lipoylprotein) (No1) | H+ [mitochondrion] + L-glycine [mitochondrion] + lipoylprotein [mitochondrion] + 3.0899e-07 prot_W0TBW1 [cytoplasm] + 3.0899e-07 prot_W0TCR3 [cytoplasm] + 3.0899e-07 prot_W0TD64 [cytoplasm] + 3.0899e-07 prot_W0TFW6 [cytoplasm] -> CO2 [mitochondrion] + S(8)-aminomethyldihydrolipoylprotein [mitochondrion] | several | - | GCV3 and GCV1 and LPD1 and GCV2 | -
glycine-cleavage complex (lipoylprotein) (No1) | S(8)-aminomethyldihydrolipoylprotein [mitochondrion] + THF [mitochondrion] + 3.0899e-07 prot_W0TBW1 [cytoplasm] + 3.0899e-07 prot_W0TCR3 [cytoplasm] + 3.0899e-07 prot_W0TD64 [cytoplasm] + 3.0899e-07 prot_W0TFW6 [cytoplasm] -> 5,10-methylenetetrahydrofolate [mitochondrion] + ammonium [mitochondrion] + dihydrolipoylprotein [mitochondrion] | several | - | GCV3 and GCV1 and LPD1 and GCV2 | -
glycine-cleavage complex (lipoylprotein) (No1) | dihydrolipoylprotein [mitochondrion] + NAD [mitochondrion] + 3.0899e-07 prot_W0TBW1 [cytoplasm] + 3.0899e-07 prot_W0TCR3 [cytoplasm] + 3.0899e-07 prot_W0TD64 [cytoplasm] + 3.0899e-07 prot_W0TFW6 [cytoplasm] -> H+ [mitochondrion] + lipoylprotein [mitochondrion] + NADH [mitochondrion] | several | - | GCV3 and GCV1 and LPD1 and GCV2 | -

Genes: DLD1, CYC7, CYC1, DLD3, DLD2, CYB2, LEU4, LEU9, ERG10, HFA1, BPL1, ACC1, ACH1, ACS2, ALD6, ALD4, ALD5, FUM1, LYS21, LYS20, GLO2, GLO4, GRE3, GRE2, MDH2, MAE1, PCK1, ACS1, GCV3, GCV1, LPD1, GCV2, KGD2, KGD1, GLO1, MDH1, MDH3, MLS1, PYC2, PYK2